3-deoxy-D-manno-octulosonate biosynthesis in Indibacter alkaliphilus LW1

Class: Carbohydrate biosynthesis. Proteins placed by automatic annotation (unreviewed entries).

Sub-pathway: 3-deoxy-D-manno-octulosonate from D-ribulose 5-phosphate
Step 2 of 3: 3-deoxy-8-phosphooctulonate synthase (EC 2.5.1.55). Genes: kdsA (A33Q_2073, S2E3I9)
  D-arabinose 5-phosphate + phosphoenolpyruvate + H2O = 3-deoxy-alpha-D-manno-2-octulosonate-8-phosphate + phosphate [RHEA:14053]
